A KEGG organism pathway
Organism: Shigella sonnei Ss046 (Prokaryotes > Bacteria > Enterobacteria > Shigella)
Projected from a reference pathway through KEGG orthologs, so not all of it need apply to this organism.

Reactions:
- 3-Hydroxyanthranilate => Cinnavalininate. 2 3-Hydroxyanthranilate + 4 Oxygen <=> Cinnavalininate + 2 Superoxide + 2 Hydrogen peroxide + 2 H+ (R02670, EC 1.11.1.21, 1.11.1.6). Catalysed by catalase: katE (SSON_1426); catalase-peroxidase: katG (SSON_4116).
- 2-Oxoadipate => Glutaryl-CoA. 2-Oxoadipate + CoA + NAD+ <=> Glutaryl-CoA + CO2 + NADH + H+ (R01933, EC 1.2.1.-). Catalysed by dihydrolipoyl dehydrogenase: lpdA (SSON_0124); 2-oxoglutarate dehydrogenase E2 component (dihydrolipoamide succinyltransferase): sucB (SSON_0678).
- Crotonoyl-CoA => (S)-3-Hydroxybutanoyl-CoA. (S)-3-Hydroxybutanoyl-CoA <=> Crotonoyl-CoA + H2O (R03026, EC 4.2.1.17). Catalysed by 3-hydroxyacyl-CoA dehydrogenase / enoyl-CoA hydratase / 3-hydroxybutyryl-CoA epimerase: SSON_2397; 3-hydroxyacyl-CoA dehydrogenase / enoyl-CoA hydratase / 3-hydroxybutyryl-CoA epimerase / enoyl-CoA isomerase: fadB (SSON_4019).
- (S)-3-Hydroxybutanoyl-CoA => Acetoacetyl-CoA. (S)-3-Hydroxybutanoyl-CoA + NAD+ <=> Acetoacetyl-CoA + NADH + H+ (R01975, EC 1.1.1.35). Catalysed by 3-hydroxyacyl-CoA dehydrogenase / enoyl-CoA hydratase / 3-hydroxybutyryl-CoA epimerase: SSON_2397; 3-hydroxyacyl-CoA dehydrogenase / enoyl-CoA hydratase / 3-hydroxybutyryl-CoA epimerase / enoyl-CoA isomerase: fadB.
- Acetoacetyl-CoA => Acetyl-CoA. 2 Acetyl-CoA <=> CoA + Acetoacetyl-CoA (R00238, EC 2.3.1.9). Catalysed by acetyl-CoA C-acetyltransferase: atoB (SSON_2283), yqeF (SSON_3004).

Name of this pathway: Tryptophan metabolism - Shigella sonnei Ss046
KEGG pathway ssn00380
Class: Metabolism > Amino acid metabolism
